Pathway: Monobactam biosynthesis - Herbiconiux salviae
KEGG pathway hea00261
Organism: Herbiconiux salviae (Prokaryotes > Bacteria > Actinomycetota > Herbiconiux)
The steps and any description are KEGG's general ones. This genome's genes are matched to them by orthology.
Class: Metabolism > Biosynthesis of other secondary metabolites

Reactions
  L-Aspartate => 4-Phospho-L-aspartate. ATP + L-Aspartate <=> ADP + 4-Phospho-L-aspartate (R00480, EC 2.7.2.4). Catalysed by aspartate kinase: HL652_13945.
  Pyruvate + L-Aspartate 4-semialdehyde => (2S,4S)-4-Hydroxy-2,3,4,5-tetrahydrodipicolinate. L-Aspartate 4-semialdehyde + Pyruvate <=> (2S,4S)-4-Hydroxy-2,3,4,5-tetrahydrodipicolinate + H2O (R10147, EC 4.3.3.7). Catalysed by 4-hydroxy-tetrahydrodipicolinate synthase: HL652_04880.
  (2S,4S)-4-Hydroxy-2,3,4,5-tetrahydrodipicolinate => 2,3,4,5-Tetrahydrodipicolinate. 2,3,4,5-Tetrahydrodipicolinate + NAD+ + H2O <=> (2S,4S)-4-Hydroxy-2,3,4,5-tetrahydrodipicolinate + NADH + H+ (R04198, EC 1.17.1.8). Catalysed by 4-hydroxy-tetrahydrodipicolinate reductase: HL652_08800.
  (2S,4S)-4-Hydroxy-2,3,4,5-tetrahydrodipicolinate => 2,3,4,5-Tetrahydrodipicolinate. 2,3,4,5-Tetrahydrodipicolinate + NADP+ + H2O <=> (2S,4S)-4-Hydroxy-2,3,4,5-tetrahydrodipicolinate + NADPH + H+ (R04199, EC 1.17.1.8). Catalysed by 4-hydroxy-tetrahydrodipicolinate reductase: HL652_08800.

Other genes on the map
  HL652_13940: aspartate-semialdehyde dehydrogenase [K00133; EC 1.2.1.11]
